Clusters of the STRING functional association network
Organism: Macaca mulatta

Mixed, incl. mRNA CDS binding, and Tweety: UNK, GAB3, LILRA5, FCRL2, LENG8, FCAR, TTYH1, LOC114673986, LAIR1, LOC696069
Mixed, incl. Trophectodermal cellular morphogenesis, and Engulfment of apoptotic cell: RHOBTB2, KLHL9, RHOBTB1, CUL3, KLHL13, KEAP1
Mixed, incl. Tweety, and IgA binding: LENG8, FCAR, TTYH1, LAIR1, LOC696069
Mixed, incl. C-type lectin-like, and N-formyl peptide receptor activity: MRC2, TMEM52B, OLR1, CLEC7A, FPR3, CDC42EP1, CLEC1B, FSTL4, ASGR1, NUCB1, ADAMDEC1, FPR2, CALU, MMRN2, FPR1, CLEC6A, CLEC4D, CLEC4E, SAAL1, ANKZF1, CLEC5A, CAMK2N2, F7HD93_MACMU, LOC100429193, KRT24, RABEPK, GPRC5D, FSCN2, ASGR2, PDPN, SRGN, CLEC4F, NUCB2, COLEC12, DNASE1L3, CLEC4C, ZNF557, PLA2R1, MRC1, LYG1, RCN1, CLEC4A, ZNF358, PTX4, CLEC12A, CD5L, CUZD1, VSIG4, CLEC14A, LRRC8E, HS3ST2, GPNMB
Mixed, incl. CD209-like, C-type lectin-like domain, and N-formyl peptide receptor activity: MRC2, TMEM52B, OLR1, FPR3, CLEC1B, ASGR1, FPR2, MMRN2, FPR1, CLEC6A, CLEC4D, CLEC4E, SAAL1, CLEC5A, F7HD93_MACMU, LOC100429193, RABEPK, GPRC5D, ASGR2, PDPN, CLEC4F, COLEC12, CLEC4C, ZNF557, PLA2R1, MRC1, LYG1, ZNF358, PTX4, CLEC12A, CD5L, CUZD1, VSIG4, CLEC14A, LRRC8E
Mixed, incl. CD209-like, C-type lectin-like domain, and N-formyl peptide receptor activity: TMEM52B, OLR1, FPR3, CLEC1B, FPR2, MMRN2, FPR1, CLEC6A, CLEC4D, CLEC4E, CLEC5A, F7HD93_MACMU, LOC100429193, GPRC5D, PDPN, CLEC4F, COLEC12, CLEC4C, LYG1, PTX4, CLEC12A, CD5L, CUZD1, VSIG4, CLEC14A
Mixed, incl. N-formyl peptide receptor activity, and CD209-like, C-type lectin-like domain: TMEM52B, OLR1, FPR3, CLEC1B, FPR2, FPR1, CLEC6A, CLEC4D, CLEC4E, CLEC5A, F7HD93_MACMU, GPRC5D, PDPN, COLEC12, LYG1, PTX4, CLEC12A, CUZD1
CD209-like, C-type lectin-like domain, and Natural killer cell receptor-like, C-type lectin-like domain: TMEM52B, OLR1, CLEC1B, CLEC6A, CLEC4D, CLEC4E, CLEC5A, GPRC5D, PDPN, COLEC12, PTX4, CLEC12A
CD209-like, C-type lectin-like domain, and Leading edge of lamellipodium: CLEC1B, CLEC6A, CLEC4D, CLEC4E, CLEC5A, PDPN
N-formyl peptide receptor activity, and Glycoside hydrolase, family 23: FPR3, FPR2, FPR1, F7HD93_MACMU, LYG1, CUZD1
Mixed, incl. Immunoglobulin domain, and Negative regulation of complement activation, alternative pathway: MMRN2, LOC100429193, CLEC4F, CLEC4C, CD5L, VSIG4, CLEC14A
Mixed, incl. Fibronectin type 2 domain, and Kelch repeat type 2: MRC2, RABEPK, ZNF557, PLA2R1, MRC1, ZNF358, LRRC8E
Mixed, incl. Nucleobindin, and Antifungal innate immune response: CLEC7A, CDC42EP1, FSTL4, NUCB1, ADAMDEC1, CALU, ANKZF1, CAMK2N2, KRT24, FSCN2, SRGN, NUCB2, DNASE1L3, RCN1, CLEC4A, HS3ST2, GPNMB
Mostly uncharacterized, incl. Cdc42 effector, and Mast cell granule: CLEC7A, CDC42EP1, FSTL4, ADAMDEC1, ANKZF1, CAMK2N2, FSCN2, SRGN, DNASE1L3, CLEC4A, HS3ST2
Mixed, incl. Mast cell granule, and Detection of fungus: CLEC7A, FSTL4, ADAMDEC1, ANKZF1, SRGN, CLEC4A
Mixed, incl. Cdc42 effector, and Calcium/calmodulin-dependent protein kinase II inhibitor: CDC42EP1, CAMK2N2, FSCN2, DNASE1L3, HS3ST2
Mixed, incl. Polar microtubule, and Proteasomal ubiquitin-independent protein catabolic process: KBTBD7, ENC1, KLHL42, KLHL21, KCTD17
Mixed, incl. Nucleobindin, and PKAT, KLD domain: NUCB1, CALU, KRT24, NUCB2, RCN1, GPNMB
Complement and coagulation cascades, and Serpin family: F13B, SERPINC1, F7, PROZ, F13A1, SERPINF2, ALB, PLAUR, SERPINE2, SERPINA10, HPX, ORM1, SERPINB11, PLAU, F8, F11, A1BG, ITIH4, APOH, LPA, SERPINB2, THBD, AHSG, HRG, VTN, F12, CRISP3, F9, PROS1, SERPINA1, TFPI2, FGB, FGA, FGG, SERPINA3, SERPINA9, F10, KLKB1, ENSMMUP00000046566, F5, SERPINB8, PROC, PLAT, PLG, AFM, PROCR, TFPI, SERPINE1, FABP1, SERPINA11, AMBP, F3, SERPINA5, F2
Formation of Fibrin Clot (Clotting Cascade), and Dissolution of Fibrin Clot: F13B, SERPINC1, F7, PROZ, F13A1, SERPINF2, ALB, PLAUR, SERPINE2, SERPINA10, HPX, ORM1, PLAU, F8, F11, ITIH4, APOH, LPA, SERPINB2, THBD, AHSG, HRG, VTN, F12, F9, PROS1, SERPINA1, TFPI2, FGB, FGA, FGG, SERPINA3, F10, KLKB1, F5, SERPINB8, PROC, PLAT, PLG, AFM, PROCR, TFPI, SERPINE1, FABP1, AMBP, F3, SERPINA5, F2
Formation of Fibrin Clot (Clotting Cascade), and Negative regulation of fibrinolysis: F13B, SERPINC1, F7, PROZ, F13A1, SERPINF2, ALB, SERPINA10, HPX, ORM1, F8, F11, ITIH4, APOH, LPA, THBD, AHSG, HRG, F12, F9, PROS1, SERPINA1, TFPI2, FGB, FGA, FGG, SERPINA3, F10, KLKB1, F5, PROC, PLG, AFM, PROCR, TFPI, FABP1, AMBP, F3, SERPINA5, F2
Common Pathway of Fibrin Clot Formation, and Extrinsic Pathway of Fibrin Clot Formation: F13B, SERPINC1, F7, PROZ, F13A1, SERPINA10, F8, F11, THBD, F9, PROS1, TFPI2, F10, F5, PROC, PROCR, TFPI, F3, SERPINA5, F2
Extrinsic Pathway of Fibrin Clot Formation, and Common Pathway of Fibrin Clot Formation: SERPINC1, F7, F8, F11, THBD, F9, F10, PROC, PROCR, TFPI, F3, F2
Mixed, incl. Peptidase S1A, coagulation factor VII/IX/X/C/Z, and Apple domain: SERPINC1, F8, F11, F9, F10, F2
Mixed, incl. Fibrinolysis, and Serum albumin/Alpha-fetoprotein/Afamin: SERPINF2, ALB, HPX, ORM1, ITIH4, APOH, LPA, AHSG, HRG, F12, SERPINA1, FGB, FGA, FGG, KLKB1, PLG, AFM, FABP1, AMBP
Mixed, incl. Plasminogen activation, and Hemoglobin metabolic process: SERPINF2, ALB, HPX, ORM1, APOH, LPA, AHSG, SERPINA1, FGB, FGA, FGG, FABP1, AMBP
Fibrinogen, and Alpha-1-microglobulin: AHSG, FGB, FGA, FGG, AMBP
Serine protease inhibitor complex, and Urokinase plasminogen activator signaling pathway: PLAUR, PLAU, SERPINB2, VTN, PLAT, SERPINE1
Mixed, incl. Crisp, and Alpha-1B-glycoprotein/leukocyte immunoglobulin-like receptor: A1BG, CRISP3, SERPINA9, ENSMMUP00000046566, SERPINA11
BTB/POZ domain-containing adapter for CUL3-mediated RhoA degradation protein 1/2/3, and Positive regulation of collateral sprouting: KCTD10, KCTD13, TNFAIP1, RND2, KCTD5
Complement activation: COLEC10, C2, LOC723314, CD46, MASP2, C3, C5AR2, CFD, SERPING1, MASP1, CR1, FCN2, C1QC, CFI, B4GALNT2, C3AR1, CFP, LOC721200, LOC722133, CD55, MBL2, C5AR1, LOC714514, MBP-A, FCN3, C1QB, C1S, FCN1, CD59, ADGRE5
Mixed, incl. Positive regulation of opsonization, and Complement component C1 complex: COLEC10, C2, LOC723314, MASP2, C3, C5AR2, CFD, SERPING1, MASP1, CR1, FCN2, C1QC, CFI, C3AR1, CFP, LOC721200, LOC722133, MBL2, C5AR1, LOC714514, MBP-A, FCN3, C1QB, C1S, FCN1
Mixed, incl. Peptidase S1A, complement C1r/C1S/mannan-binding, and Complement component C1q complex: MASP2, SERPING1, MASP1, C1QC, LOC721200, LOC722133, MBL2, MBP-A, FCN3, C1QB, C1S
Complement activation, lectin pathway: MASP2, MASP1, LOC721200, MBL2, MBP-A, FCN3
Complement component C1 complex, and Peptidase S1A, complement C1r/C1S/mannan-binding: SERPING1, C1QC, LOC722133, C1QB, C1S
Alternative complement activation, and ATP export: C2, C3, CFD, CR1, CFI, CFP, LOC714514
Regulation of complement-dependent cytotoxicity, and GPCR, family 2, ADGRE2/ADGRE5: CD46, B4GALNT2, CD55, CD59, ADGRE5
Serine proteases, trypsin domain, and Signaling by MST1: HABP2, MST1R, MET, HGFAC, SERPINB12, RIPOR3, TMPRSS11E, TMPRSS12, HGF, DMBT1, F7E3L2_MACMU, PTPRH, KLK13, HPN, PTK7, SPINK9, SPINK5, GAB1, F6W9V1_MACMU, ST14, PRSS47, LOC695594, LOC722427, PRSS22, ENSMMUP00000061140, LOC722420, LOC722432, KLK11, PRSS51, KLK7, KLK6, TMPRSS11B, ENSMMUP00000069313, MST1, CELA2B, LOC722413, KLK10, KLK5, SPINT2, TMPRSS11F, ENSMMUP00000075904, ENSMMUP00000076454, SPINT1
Serine proteases, trypsin domain, and Signaling by MST1: HABP2, MST1R, MET, HGFAC, SERPINB12, RIPOR3, TMPRSS11E, TMPRSS12, HGF, F7E3L2_MACMU, PTPRH, KLK13, HPN, PTK7, SPINK9, SPINK5, GAB1, F6W9V1_MACMU, ST14, ENSMMUP00000061140, LOC722420, LOC722432, KLK11, PRSS51, KLK7, KLK6, ENSMMUP00000069313, MST1, CELA2B, LOC722413, KLK10, KLK5, SPINT2, TMPRSS11F, ENSMMUP00000075904, ENSMMUP00000076454, SPINT1
Serine proteases, trypsin domain, and Tyrosine-protein kinase, HGF/MSP receptor: HABP2, MST1R, MET, HGFAC, SERPINB12, HGF, F7E3L2_MACMU, PTPRH, KLK13, HPN, PTK7, SPINK9, SPINK5, GAB1, F6W9V1_MACMU, ST14, ENSMMUP00000061140, LOC722420, LOC722432, KLK11, PRSS51, KLK7, KLK6, MST1, CELA2B, LOC722413, KLK10, KLK5, TMPRSS11F, ENSMMUP00000076454, SPINT1
